Organism: Danio rerio

Inferred computationally, by protein orthology, from the curated human pathway; names of forms and residue numbers follow that pathway's proteins.

Steps (the source gives no order):

Reaction 1: Digestion of triacylglycerols by extracellular CEL (bile salt-dependent lipase)
H2O + TAGs → DAGs + LCFAs + H+
Compartment: extracellular region
Enzyme or catalyst: dimerized CEL:bile salt complex, monoacylglycerol lipase activity (EC 3.1.1.23)
Where:
  TAGs = triglyceride
  DAGs = diglyceride
  LCFAs = long-chain fatty acid
  dimerized CEL:bile salt complex = complex of 2 CEL:bile salt complex
  CEL:bile salt complex = complex of 2 bile salts and acids, cel.1
  bile salts and acids = any of CCA, GCCA, TCCA, CDCA, GCDCA, TCDCA
  CCA = cholate
  GCCA = glycocholate
  TCCA = taurocholate
  CDCA = chenodeoxycholate
  GCDCA = glycochenodeoxycholate
  TCDCA = taurochenodeoxycholate
References, PMID: 11514232, 7350912, 2318975, 2066663, 7350913, 15265857

Reaction 2: LIPs hydrolyze TG to DAG and LCFA
H2O + TAGs → DAGs + LCFAs + H+
Compartment: extracellular region
Enzyme or catalyst: lipases, lipoprotein lipase activity (EC 3.1.1.34)
Where:
  lipases = any of LIPF
References, PMID: 10358049

Reaction 3: Digestion of cholesterol esters by extracellular CEL (bile salt-dependent lipase)
CHEST + H2O → CHOL + LCFAs + H+
Compartment: extracellular region
Enzyme or catalyst: dimerized CEL:bile salt complex, sterol ester esterase activity (EC 3.1.1.13)
Where:
  CHEST = cholesteryl ester
  CHOL = cholesterol
References, PMID: 11514232, 2318975, 2066663, 7350913, 15265857

Reaction 4: Digestion of monoacylglycerols by extracellular CEL (bile salt-dependent lipase)
MAG + H2O → LCFAs + glycerol + H+
Compartment: extracellular region
Enzyme or catalyst: dimerized CEL:bile salt complex, monoacylglycerol lipase activity (EC 3.1.1.23)
Where:
  MAG = monoacylglycerol
References, PMID: 11514232, 2318975, 2066663, 7350913, 15265857

Genes (2): cel.1, lipf

These steps make up the pathway: Digestion of dietary lipid
Reactome R-DRE-192456; GO: lipid digestion (GO:0044241)

Parent pathway: Digestion

References, PMID: 11514232, 12454260